# Vesicle trafficking > endocytic trafficking > ESCRT-mediated sorting > ESCRT-I complex > component VPS23

Organism: Chenopodium quinoa
Source: MapMan bin assignment (MapMan store resource 546)

Genes assigned to this bin (2):
- aur62042227-ra
- aur62037784-ra

Identifier: 22.3.1.1.1
Parent bin: Vesicle trafficking > endocytic trafficking > ESCRT-mediated sorting > ESCRT-I complex
